EMBL GEMs Deinococcus misasensis DSM 22328: Glycerophospholipid metabolism
Organism: Deinococcus misasensis DSM 22328
130 reactions and 14 genes.
The model file names no subsystems; reactions are grouped by the subsystem or pathway that their identifiers have in BiGG, VMH, KEGG or MetaCyc, so a group may be only a fragment of its pathway.

- Dodecanoyl-ACP (n-C12:0ACP) + H+ + Phosphate -> Acyl carrier protein + Dodecanoly-phosphate (n-C12:0) in the cytosol. Acyl-(acyl carrier protein):phosphate acyltransferase (C12:0), encoded by WP_034341358.1.
- Dodecanoly-phosphate (n-C12:0) + Glycerol 3-phosphate -> 1-dodecanoyl-sn-glycerol 3-phosphate + H+ + Phosphate in the cytosol. Acyl-phosphate:glycerol-3-phosphate acyltransferase (C12:0), encoded by WP_034339838.1 or WP_034343439.1.
- 1-dodecanoyl-sn-glycerol 3-phosphate + Dodecanoyl-ACP (n-C12:0ACP) -> Acyl carrier protein + 1,2-didodecanoyl-sn-glycerol 3-phosphate in the cytosol. 1-tetradecanoyl-sn-glycerol 3-phosphate O-acyltransferase (n-C12:0) (EC 2.3.1.51), encoded by WP_034342248.1.
- CTP + H+ + 1,2-didodecanoyl-sn-glycerol 3-phosphate -> CDP-1,2-didodecanoylglycerol + Diphosphate in the cytosol. CDP-diacylglycerol synthetase (n-C12:0) (EC 2.7.7.41), encoded by WP_034346160.1 or WP_051964949.1.
- CDP-1,2-didodecanoylglycerol + Glycerol 3-phosphate -> CMP + H+ + Phosphatidylglycerophosphate (didodecanoyl, n-C12:0) in the cytosol. Phosphatidylglycerol synthase (n-C12:0) (EC 2.7.8.5), encoded by WP_034338220.1.
- CDP-1,2-didodecanoylglycerol + L-Serine -> CMP + H+ + Phosphatidylserine (didodecanoyl, n-C12:0) in the cytosol. Phosphatidylserine syntase (n-C12:0) (EC 2.7.8.8), no gene assigned.
- H+ + Phosphatidylserine (didodecanoyl, n-C12:0) -> CO2 + Phosphatidylethanolamine (didodecanoyl, n-C12:0) in the cytosol. Phosphatidylserine decarboxylase (n-C12:0) (EC 4.1.1.65), encoded by WP_034334825.1.
- Dodecanoly-phosphate (n-C12:0) + H2O -> Dodecanoate (n-C12:0) + 2 H+ + Phosphate in the cytosol. Acylphosphatase (C12:0), encoded by WP_034337340.1.
- 2-Acyl-sn-glycero-3-phosphoglycerol (n-C12:0) + ATP + Dodecanoate (n-C12:0) -> AMP + Phosphatidylglycerol (didodecanoyl, n-C12:0) + Diphosphate in the cytosol. 2-acyl-glycerophospho-glycerol acyltransferase (n-C12:0), encoded by WP_051965165.1.
- H+ + Myristoyl-ACP (n-C14:0ACP) + Phosphate -> Acyl carrier protein + Tetradecanoyl-phosphate (n-C14:0) in the cytosol. Acyl-(acyl carrier protein):phosphate acyltransferase (C14:0), encoded by WP_034341358.1.
- Glycerol 3-phosphate + Tetradecanoyl-phosphate (n-C14:0) -> 1-tetradecanoyl-sn-glycerol 3-phosphate + H+ + Phosphate in the cytosol. Acyl-phosphate:glycerol-3-phosphate acyltransferase (C14:0), encoded by WP_034339838.1 or WP_034343439.1.
- 1-tetradecanoyl-sn-glycerol 3-phosphate + Myristoyl-ACP (n-C14:0ACP) -> Acyl carrier protein + 1,2-ditetradecanoyl-sn-glycerol 3-phosphate in the cytosol. 1-tetradecanoyl-sn-glycerol 3-phosphate O-acyltransferase (n-C14:0) (EC 2.3.1.51), encoded by WP_034342248.1.
- CTP + H+ + 1,2-ditetradecanoyl-sn-glycerol 3-phosphate -> CDP-1,2-ditetradecanoylglycerol + Diphosphate in the cytosol. CDP-diacylglycerol synthetase (n-C14:0) (EC 2.7.7.41), encoded by WP_034346160.1 or WP_051964949.1.
- CDP-1,2-ditetradecanoylglycerol + Glycerol 3-phosphate -> CMP + H+ + Phosphatidylglycerophosphate (ditetradecanoyl, n-C14:0) in the cytosol. Phosphatidylglycerol synthase (n-C14:0), encoded by WP_034338220.1.
- H2O + Tetradecanoyl-phosphate (n-C14:0) -> 2 H+ + Phosphate + Tetradecanoate (n-C14:0) in the cytosol. Acylphosphatase (C14:0), encoded by WP_034337340.1.
- 2-Acyl-sn-glycero-3-phosphoethanolamine (n-C14:0) + ATP + Tetradecanoate (n-C14:0) -> AMP + Phosphatidylethanolamine (ditetradecanoyl, n-C14:0) + Diphosphate in the cytosol. 2-acyl-glycerophospho-ethanolamine acyltransferase (n-C14:0), encoded by WP_051965165.1.
- 2-Acyl-sn-glycero-3-phosphoglycerol (n-C14:0) + ATP + Tetradecanoate (n-C14:0) -> AMP + Phosphatidylglycerol (ditetradecanoyl, n-C14:0) + Diphosphate in the cytosol. 2-acyl-glycerophospho-glycerol acyltransferase (n-C14:0), encoded by WP_051965165.1.
- H+ + Phosphate + Cis-tetradec-7-enoyl-[acyl-carrier protein] (n-C14:1) -> Acyl carrier protein + Tetradecanoyl-phosphate (n-C14:1) in the cytosol. Acyl-(acyl carrier protein):phosphate acyltransferase (C14:1), encoded by WP_034341358.1.
- Glycerol 3-phosphate + Tetradecanoyl-phosphate (n-C14:1) -> 1-tetradec-7-enoyl-sn-glycerol 3-phosphate + H+ + Phosphate in the cytosol. Acyl-phosphate:glycerol-3-phosphate acyltransferase (C14:1), encoded by WP_034339838.1 or WP_034343439.1.
- 1-tetradec-7-enoyl-sn-glycerol 3-phosphate + Cis-tetradec-7-enoyl-[acyl-carrier protein] (n-C14:1) -> Acyl carrier protein + 1,2-ditetradec-7-enoyl-sn-glycerol 3-phosphate in the cytosol. 1-tetradec-7-enoyl-sn-glycerol 3-phosphate O-acyltransferase (n-C14:1) (EC 2.3.1.51), encoded by WP_034342248.1.
- CTP + H+ + 1,2-ditetradec-7-enoyl-sn-glycerol 3-phosphate -> CDP-1,2-ditetradec-7-enoylglycerol + Diphosphate in the cytosol. CDP-diacylglycerol synthetase (n-C14:1) (EC 2.7.7.41), encoded by WP_051964949.1.
- CDP-1,2-ditetradec-7-enoylglycerol + Glycerol 3-phosphate -> CMP + H+ + Phosphatidylglycerophosphate (ditetradec-7-enoyl, n-C14:1) in the cytosol. Phosphatidylglycerol synthase (n-C14:1), encoded by WP_034338220.1.
- H2O + Tetradecanoyl-phosphate (n-C14:1) -> 2 H+ + Phosphate + Tetradecenoate (n-C14:1) in the cytosol. Acylphosphatase (C14:1), encoded by WP_034337340.1.
- 2-Acyl-sn-glycero-3-phosphoethanolamine (n-C14:1) + ATP + Tetradecenoate (n-C14:1) -> AMP + Phosphatidylethanolamine (ditetradec-7-enoyl, n-C14:1) + Diphosphate in the cytosol. 2-acyl-glycerophospho-ethanolamine acyltransferase (n-C14:1), encoded by WP_051965165.1.
- 2-Acyl-sn-glycero-3-phosphoglycerol (n-C14:1) + ATP + Tetradecenoate (n-C14:1) -> AMP + Phosphatidylglycerol (ditetradec-7-enoyl, n-C14:1) + Diphosphate in the cytosol. 2-acyl-glycerophospho-glycerol acyltransferase (n-C14:1), encoded by WP_051965165.1.
- H+ + Palmitoyl-ACP (n-C16:0ACP) + Phosphate -> Acyl carrier protein + Hexadecanoyl-phosphate (n-C16:0) in the cytosol. Acyl-(acyl carrier protein):phosphate acyltransferase (C16:0), encoded by WP_034341358.1.
- Glycerol 3-phosphate + Hexadecanoyl-phosphate (n-C16:0) -> 1-hexadecanoyl-sn-glycerol 3-phosphate + H+ + Phosphate in the cytosol. Acyl-phosphate:glycerol-3-phosphate acyltransferase (C16:0), encoded by WP_034339838.1 or WP_034343439.1.
- 1-hexadecanoyl-sn-glycerol 3-phosphate + Palmitoyl-ACP (n-C16:0ACP) -> Acyl carrier protein + 1,2-dihexadecanoyl-sn-glycerol 3-phosphate in the cytosol. 1-hexadecanoyl-sn-glycerol 3-phosphate O-acyltransferase (n-C16:0) (EC 2.3.1.51), encoded by WP_034342248.1.
- CTP + H+ + 1,2-dihexadecanoyl-sn-glycerol 3-phosphate -> CDP-1,2-dihexadecanoylglycerol + Diphosphate in the cytosol. CDP-diacylglycerol synthetase (n-C16:0) (EC 2.7.7.41), encoded by WP_034346160.1 or WP_051964949.1.
- CDP-1,2-dihexadecanoylglycerol + Glycerol 3-phosphate -> CMP + H+ + Phosphatidylglycerophosphate (dihexadecanoyl, n-C16:0) in the cytosol. Phosphatidylglycerol synthase (n-C16:0) (EC 2.7.8.5), encoded by WP_034338220.1.
- CDP-1,2-dihexadecanoylglycerol + L-Serine -> CMP + H+ + Phosphatidylserine (dihexadecanoyl, n-C16:0) in the cytosol. Phosphatidylserine syntase (n-C16:0) (EC 2.7.8.8), no gene assigned.
- H+ + Phosphatidylserine (dihexadecanoyl, n-C16:0) -> CO2 + Phosphatidylethanolamine (dihexadecanoyl, n-C16:0) in the cytosol. Phosphatidylserine decarboxylase (n-C16:0) (EC 4.1.1.65), encoded by WP_034334825.1.
- H2O + Hexadecanoyl-phosphate (n-C16:0) -> 2 H+ + Hexadecanoate (n-C16:0) + Phosphate in the cytosol. Acylphosphatase (C16:0), encoded by WP_034337340.1.
- 2-Acyl-sn-glycero-3-phosphoethanolamine (n-C16:0) + ATP + Hexadecanoate (n-C16:0) -> AMP + Phosphatidylethanolamine (dihexadecanoyl, n-C16:0) + Diphosphate in the cytosol. 2-acyl-glycerophospho-ethanolamine acyltransferase (n-C16:0) (EC 2.3.1.40), encoded by WP_051965165.1.
- 2-Acyl-sn-glycero-3-phosphoglycerol (n-C16:0) + ATP + Hexadecanoate (n-C16:0) -> AMP + Phosphatidylglycerol (dihexadecanoyl, n-C16:0) + Diphosphate in the cytosol. 2-acyl-glycerophospho-glycerol acyltransferase (n-C16:0), encoded by WP_051965165.1.
- H+ + Cis-hexadec-9-enoyl-[acyl-carrier protein] (n-C16:1) + Phosphate -> Acyl carrier protein + Hexadecanoyl-phosphate (n-C16:1) in the cytosol. Acyl-(acyl carrier protein):phosphate acyltransferase (C16:1), encoded by WP_034341358.1.
- Glycerol 3-phosphate + Hexadecanoyl-phosphate (n-C16:1) -> 1-hexadec-9-enoyl-sn-glycerol 3-phosphate + H+ + Phosphate in the cytosol. Acyl-phosphate:glycerol-3-phosphate acyltransferase (C16:1), encoded by WP_034339838.1 or WP_034343439.1.
- 1-hexadec-9-enoyl-sn-glycerol 3-phosphate + Cis-hexadec-9-enoyl-[acyl-carrier protein] (n-C16:1) -> Acyl carrier protein + 1,2-dihexadec-9-enoyl-sn-glycerol 3-phosphate in the cytosol. 1-hexadec-7-enoyl-sn-glycerol 3-phosphate O-acyltransferase (n-C16:1) (EC 2.3.1.51), encoded by WP_034342248.1.
- CTP + H+ + 1,2-dihexadec-9-enoyl-sn-glycerol 3-phosphate -> CDP-1,2-dihexadec-9-enoylglycerol + Diphosphate in the cytosol. CDP-diacylglycerol synthetase (n-C16:1) (EC 2.7.7.41), encoded by WP_034346160.1 or WP_051964949.1.
- CDP-1,2-dihexadec-9-enoylglycerol + Glycerol 3-phosphate -> CMP + H+ + Phosphatidylglycerophosphate (dihexadec-9-enoyl, n-C16:1) in the cytosol. Phosphatidylglycerol synthase (n-C16:1) (EC 2.7.8.5), encoded by WP_034338220.1.
- H2O + 1,2-dihexadec-9-enoyl-sn-glycerol 3-phosphate -> 1,2-Diacyl-sn-glycerol (dihexadec-9-enoyl, n-C16:1) + Phosphate in the cytosol. Phosphatidate phosphatase (n-C16:1), no gene assigned.
- 1,2-Diacyl-sn-glycerol (dihexadec-9-enoyl, n-C16:1) + ATP -> ADP + H+ + 1,2-dihexadec-9-enoyl-sn-glycerol 3-phosphate in the cytosol. Diacylglycerol kinase (n-C16:1), encoded by WP_051963026.1.
- H2O + Hexadecanoyl-phosphate (n-C16:1) -> 2 H+ + Hexadecenoate (n-C16:1) + Phosphate in the cytosol. Acylphosphatase (C16:1), encoded by WP_034337340.1.
- 2-Acyl-sn-glycero-3-phosphoethanolamine (n-C16:1) + ATP + Hexadecenoate (n-C16:1) -> AMP + Phosphatidylethanolamine (dihexadec-9enoyl, n-C16:1) + Diphosphate in the cytosol. 2-acyl-glycerophospho-ethanolamine acyltransferase (n-C16:1), encoded by WP_051965165.1.
- 2-Acyl-sn-glycero-3-phosphoglycerol (n-C16:1) + ATP + Hexadecenoate (n-C16:1) -> AMP + Phosphatidylglycerol (dihexadec-9-enoyl, n-C16:1) + Diphosphate in the cytosol. 2-acyl-glycerophospho-glycerol acyltransferase (n-C16:1), encoded by WP_051965165.1.
- H+ + Octadecanoyl-ACP (n-C18:0ACP) + Phosphate -> Acyl carrier protein + Octadecanoyl-phosphate (n-C18:0) in the cytosol. Acyl-(acyl carrier protein):phosphate acyltransferase (C18:0), encoded by WP_034341358.1.
- Glycerol 3-phosphate + Octadecanoyl-phosphate (n-C18:0) -> 1-octadecanoyl-sn-glycerol 3-phosphate + H+ + Phosphate in the cytosol. Acyl-phosphate:glycerol-3-phosphate acyltransferase (C18:0), encoded by WP_034339838.1 or WP_034343439.1.
- 1-octadecanoyl-sn-glycerol 3-phosphate + Octadecanoyl-ACP (n-C18:0ACP) -> Acyl carrier protein + 1,2-dioctadecanoyl-sn-glycerol 3-phosphate in the cytosol. 1-octadecanoyl-sn-glycerol 3-phosphate O-acyltransferase (n-C18:0) (EC 2.3.1.51), encoded by WP_034342248.1.
- CTP + H+ + 1,2-dioctadecanoyl-sn-glycerol 3-phosphate -> CDP-1,2-dioctadecanoylglycerol + Diphosphate in the cytosol. CDP-diacylglycerol synthetase (n-C18:0) (EC 2.7.7.41), encoded by WP_034346160.1 or WP_051964949.1.
- CDP-1,2-dioctadecanoylglycerol + Glycerol 3-phosphate -> CMP + H+ + Phosphatidylglycerophosphate (dioctadecanoyl, n-C18:0) in the cytosol. Phosphatidylglycerol synthase (n-C18:0) (EC 2.7.8.5), encoded by WP_034338220.1.
- CDP-1,2-dioctadecanoylglycerol + L-Serine -> CMP + H+ + Phosphatidylserine (dioctadecanoyl, n-C18:0) in the cytosol. Phosphatidylserine syntase (n-C18:0) (EC 2.7.8.8), no gene assigned.
- H+ + Phosphatidylserine (dioctadecanoyl, n-C18:0) -> CO2 + Phosphatidylethanolamine (dioctadecanoyl, n-C18:0) in the cytosol. Phosphatidylserine decarboxylase (n-C18:0) (EC 4.1.1.65), encoded by WP_034334825.1.
- H2O + Octadecanoyl-phosphate (n-C18:0) -> 2 H+ + Octadecanoate (n-C18:0) + Phosphate in the cytosol. Acylphosphatase (C18:0), encoded by WP_034337340.1.
- 2-Acyl-sn-glycero-3-phosphoethanolamine (n-C18:0) + ATP + Octadecanoate (n-C18:0) -> AMP + Phosphatidylethanolamine (dioctadecanoyl, n-C18:0) + Diphosphate in the cytosol. 2-acyl-glycerophospho-ethanolamine acyltransferase (n-C18:0) (EC 2.3.1.40), encoded by WP_051965165.1.
- 2-Acyl-sn-glycero-3-phosphoglycerol (n-C18:0) + ATP + Octadecanoate (n-C18:0) -> AMP + Phosphatidylglycerol (dioctadecanoyl, n-C18:0) + Diphosphate in the cytosol. 2-acyl-glycerophospho-glycerol acyltransferase (n-C18:0), encoded by WP_051965165.1.
- H+ + Cis-octadec-11-enoyl-[acyl-carrier protein] (n-C18:1) + Phosphate -> Acyl carrier protein + Octadecanoyl-phosphate (n-C18:1) in the cytosol. Acyl-(acyl carrier protein):phosphate acyltransferase (C18:1), encoded by WP_034341358.1.
- Glycerol 3-phosphate + Octadecanoyl-phosphate (n-C18:1) -> 1-octadec-11-enoyl-sn-glycerol 3-phosphate + H+ + Phosphate in the cytosol. Acyl-phosphate:glycerol-3-phosphate acyltransferase (C18:1), encoded by WP_034339838.1 or WP_034343439.1.
- 1-octadec-11-enoyl-sn-glycerol 3-phosphate + Cis-octadec-11-enoyl-[acyl-carrier protein] (n-C18:1) -> Acyl carrier protein + 1,2-dioctadec-11-enoyl-sn-glycerol 3-phosphate in the cytosol. 1-octadec-7-enoyl-sn-glycerol 3-phosphate O-acyltransferase (n-C18:1) (EC 2.3.1.51), encoded by WP_034342248.1.
- CTP + H+ + 1,2-dioctadec-11-enoyl-sn-glycerol 3-phosphate -> CDP-1,2-dioctadec-11-enoylglycerol + Diphosphate in the cytosol. CDP-diacylglycerol synthetase (n-C18:1) (EC 2.7.7.41), encoded by WP_034346160.1 or WP_051964949.1.
- CDP-1,2-dioctadec-11-enoylglycerol + Glycerol 3-phosphate -> CMP + H+ + Phosphatidylglycerophosphate (dioctadec-11-enoyl, n-C18:1) in the cytosol. Phosphatidylglycerol synthase (n-C18:1) (EC 2.7.8.5), encoded by WP_034338220.1.
- CDP-1,2-dioctadec-11-enoylglycerol + L-Serine -> CMP + H+ + Phosphatidylserine (dioctadec-11-enoyl, n-C18:1) in the cytosol. Phosphatidylserine syntase (n-C18:1) (EC 2.7.8.8), no gene assigned.
- H+ + Phosphatidylserine (dioctadec-11-enoyl, n-C18:1) -> CO2 + Phosphatidylethanolamine (dioctadec-11-enoyl, n-C18:1) in the cytosol. Phosphatidylserine decarboxylase (n-C18:1) (EC 4.1.1.65), encoded by WP_034334825.1.
- H2O + Octadecanoyl-phosphate (n-C18:1) -> 2 H+ + Octadecenoate (n-C18:1) + Phosphate in the cytosol. Acylphosphatase (C18:1), encoded by WP_034337340.1.
- 2-Acyl-sn-glycero-3-phosphoglycerol (n-C18:1) + ATP + Octadecenoate (n-C18:1) -> AMP + Phosphatidylglycerol (dioctadec-11-enoyl, n-C18:1) + Diphosphate in the cytosol. 2-acyl-glycerophospho-glycerol acyltransferase (n-C18:1), encoded by WP_051965165.1.
- Acetol + H+ + Nicotinamide adenine dinucleotide - reduced -> (R)-Propane-1,2-diol + Nicotinamide adenine dinucleotide in the cytosol. Aldose reductase (acetol), no gene assigned.
- 1,2-Diacyl-sn-glycerol (didodecanoyl, n-C12:0) + ATP -> ADP + H+ + 1,2-didodecanoyl-sn-glycerol 3-phosphate in the cytosol. Diacylglycerol kinase (n-C12:0), encoded by WP_051963026.1.
- 1,2-Diacyl-sn-glycerol (ditetradecanoyl, n-C14:0) + ATP -> ADP + H+ + 1,2-ditetradecanoyl-sn-glycerol 3-phosphate in the cytosol. Diacylglycerol kinase (n-C14:0), encoded by WP_051963026.1.
- 1,2-Diacyl-sn-glycerol (ditetradec-7-enoyl, n-C14:1) + ATP -> ADP + H+ + 1,2-ditetradec-7-enoyl-sn-glycerol 3-phosphate in the cytosol. Diacylglycerol kinase (n-C14:1), encoded by WP_051963026.1.
- 1,2-Diacyl-sn-glycerol (dihexadecanoyl, n-C16:0) + ATP -> ADP + H+ + 1,2-dihexadecanoyl-sn-glycerol 3-phosphate in the cytosol. Diacylglycerol kinase (n-C16:0) (EC 2.7.1.107), encoded by WP_051963026.1.
- 1,2-Diacyl-sn-glycerol (dioctadecanoyl, n-C18:0) + ATP -> ADP + H+ + 1,2-dioctadecanoyl-sn-glycerol 3-phosphate in the cytosol. Diacylglycerol kinase (n-C18:0), encoded by WP_051963026.1.
- 1,2-Diacyl-sn-glycerol (dioctadec-11-enoyl, n-C18:1) + ATP -> ADP + H+ + 1,2-dioctadec-11-enoyl-sn-glycerol 3-phosphate in the cytosol. Diacylglycerol kinase (n-C18:1), encoded by WP_051963026.1.
- 2-dodecanoyl-sn-glycerol 3-phosphate + H2O -> Dodecanoate (n-C12:0) + Glycerol 3-phosphate + 2 H+ in the cytosol. Lysophospholipase L2 (2-acylglycerophosphotidate, n-C12:0) (EC 3.1.1.5), no gene assigned.
- Dodecanoyl-ACP (n-C12:0ACP) + Glycerol 3-phosphate -> 1-dodecanoyl-sn-glycerol 3-phosphate + Acyl carrier protein in the cytosol. Glycerol-3-phosphate acyltransferase (C12:0) (EC 2.3.1.15), encoded by WP_034341358.1.
- Glycerol 3-phosphate + Myristoyl-ACP (n-C14:0ACP) -> 1-tetradecanoyl-sn-glycerol 3-phosphate + Acyl carrier protein in the cytosol. Glycerol-3-phosphate acyltransferase (C14:0) (EC 2.3.1.15), encoded by WP_034341358.1.
- Glycerol 3-phosphate + Palmitoyl-ACP (n-C16:0ACP) -> 1-hexadecanoyl-sn-glycerol 3-phosphate + Acyl carrier protein in the cytosol. Glycerol-3-phosphate acyltransferase (C16:0) (EC 2.3.1.15), encoded by WP_034341358.1.
- Glycerol 3-phosphate + Cis-hexadec-9-enoyl-[acyl-carrier protein] (n-C16:1) -> 1-hexadec-9-enoyl-sn-glycerol 3-phosphate + Acyl carrier protein in the cytosol. Glycerol-3-phosphate acyltransferase (C16:1) (EC 2.3.1.15), encoded by WP_034341358.1.
- Glycerol 3-phosphate + Octadecanoyl-ACP (n-C18:0ACP) -> 1-octadecanoyl-sn-glycerol 3-phosphate + Acyl carrier protein in the cytosol. Glycerol-3-phosphate acyltransferase (C18:0) (EC 2.3.1.15), encoded by WP_034341358.1.
- Glycerol 3-phosphate + Cis-octadec-11-enoyl-[acyl-carrier protein] (n-C18:1) -> 1-octadec-11-enoyl-sn-glycerol 3-phosphate + Acyl carrier protein in the cytosol. Glycerol-3-phosphate acyltransferase (C18:1) (EC 2.3.1.15), encoded by WP_034341358.1.
- Glycerol 3-phosphate + Nicotinamide adenine dinucleotide <-> Dihydroxyacetone phosphate + H+ + Nicotinamide adenine dinucleotide - reduced in the cytosol. Glycerol-3-phosphate dehydrogenase (NAD) (EC 1.1.1.94), encoded by WP_034345664.1.
- Dihydroxyacetone phosphate + H+ + Nicotinamide adenine dinucleotide phosphate - reduced -> Glycerol 3-phosphate + Nicotinamide adenine dinucleotide phosphate in the cytosol. Glycerol-3-phosphate dehydrogenase (NADP) (EC 1.1.1.94), encoded by WP_034345664.1.
- 2-tetradecanoyl-sn-glycerol 3-phosphate + H2O -> Glycerol 3-phosphate + 2 H+ + Tetradecanoate (n-C14:0) in the cytosol. Lysophospholipase L2 (2-acylglycerophosphotidate, n-C14:0) (EC 3.1.1.5), no gene assigned.
- 2-hexadec-9-enoyl-sn-glycerol 3-phosphate + H2O -> Glycerol 3-phosphate + 2 H+ + Hexadecenoate (n-C16:1) in the cytosol. Lysophospholipase L2 (2-acylglycerophosphotidate, n-C16:1), no gene assigned.
- 2-octadec-11-enoyl-sn-glycerol 3-phosphate + H2O -> Glycerol 3-phosphate + 2 H+ + Octadecenoate (n-C18:1) in the cytosol. Lysophospholipase L2 (2-acylglycerophosphotidate, n-C18:1), no gene assigned.
- 2-Acyl-sn-glycero-3-phosphoethanolamine (n-C12:0) + H2O -> Dodecanoate (n-C12:0) + Sn-Glycero-3-phosphoethanolamine + H+ in the cytosol. Lysophospholipase L2 (2-acylglycerophosphoethanolamine, n-C12:0), no gene assigned.
- Sn-Glycero-3-phosphoethanolamine + H2O -> Ethanolamine + Glycerol 3-phosphate + H+ in the cytosol. Glycerophosphodiester phosphodiesterase (Glycerophosphoethanolamine) (EC 3.1.4.46), encoded by WP_034341942.1.
- 2-Acyl-sn-glycero-3-phosphoethanolamine (n-C16:0) + H2O -> Sn-Glycero-3-phosphoethanolamine + H+ + Hexadecanoate (n-C16:0) in the cytosol. Lysophospholipase L2 (2-acylglycerophosphoethanolamine, n-C16:0) (EC 3.1.1.5), encoded by WP_051963415.1.
- 2-Acyl-sn-glycero-3-phosphoethanolamine (n-C18:0) + H2O -> Sn-Glycero-3-phosphoethanolamine + H+ + Octadecanoate (n-C18:0) in the cytosol. Lysophospholipase L2 (2-acylglycerophosphoethanolamine, n-C18:0) (EC 3.1.1.5), encoded by WP_051963415.1.
- H2O + 1,2-ditetradecanoyl-sn-glycerol 3-phosphate -> 1,2-Diacyl-sn-glycerol (ditetradecanoyl, n-C14:0) + Phosphate in the periplasm. Phosphatidate phosphatase (periplasmic, n-C14:0), no gene assigned.
- H2O + 1,2-ditetradec-7-enoyl-sn-glycerol 3-phosphate -> 1,2-Diacyl-sn-glycerol (ditetradec-7-enoyl, n-C14:1) + Phosphate in the periplasm. Phosphatidate phosphatase (periplasmic, n-C14:1), no gene assigned.
- H2O + 1,2-dihexadecanoyl-sn-glycerol 3-phosphate -> 1,2-Diacyl-sn-glycerol (dihexadecanoyl, n-C16:0) + Phosphate in the periplasm. Phosphatidate phosphatase (periplasmic, n-C16:0) (EC 3.1.3.4), no gene assigned.
- H2O + 1,2-dioctadecanoyl-sn-glycerol 3-phosphate -> 1,2-Diacyl-sn-glycerol (dioctadecanoyl, n-C18:0) + Phosphate in the periplasm. Phosphatidate phosphatase (periplasmic, n-C18:0), no gene assigned.
- H2O + Phosphatidylglycerophosphate (didodecanoyl, n-C12:0) -> Phosphatidylglycerol (didodecanoyl, n-C12:0) + Phosphate in the periplasm. Phosphatidylglycerol phosphate phosphatase (periplasm, n-C14:0) (EC 3.1.3.27), no gene assigned.
- 2 Phosphatidylglycerol (didodecanoyl, n-C12:0) <-> Cardiolipin (tetradodecanoyl, n-C12:0) + Glycerol in the periplasm. Cardiolipin synthase (periplasmic, n-C12:0), no gene assigned.
- Cardiolipin (tetradodecanoyl, n-C12:0) + H2O -> H+ + 1,2-didodecanoyl-sn-glycerol 3-phosphate + Phosphatidylglycerol (didodecanoyl, n-C12:0) in the periplasm. Cardiolipin hydrolase (periplasm, n-C12:0), no gene assigned.
- H2O + 1,2-didodecanoyl-sn-glycerol 3-phosphate -> 1,2-Diacyl-sn-glycerol (didodecanoyl, n-C12:0) + Phosphate in the periplasm. Phosphatidate phosphatase (periplasmic, n-C12:0), no gene assigned.
- H2O + 1,2-didodecanoyl-sn-glycerol 3-phosphate -> 2-dodecanoyl-sn-glycerol 3-phosphate + Dodecanoate (n-C12:0) in the periplasm. Phospholipase A1 (phosphatidate, n-C12:0) (periplasm) (EC 3.1.1.32), no gene assigned.
- H2O + Phosphatidylglycerol (didodecanoyl, n-C12:0) -> 2-Acyl-sn-glycero-3-phosphoglycerol (n-C12:0) + Dodecanoate (n-C12:0) + H+ in the periplasm. Phospholipase A1 (phosphatidylglycerol, n-C12:0) (periplasm), no gene assigned.
- H2O + Phosphatidylglycerophosphate (ditetradecanoyl, n-C14:0) -> Phosphatidylglycerol (ditetradecanoyl, n-C14:0) + Phosphate in the periplasm. Phosphatidylglycerol phosphate phosphatase (periplasm, n-C14:0), no gene assigned.
- H2O + Phosphatidylglycerol (ditetradecanoyl, n-C14:0) -> 2-Acyl-sn-glycero-3-phosphoglycerol (n-C14:0) + H+ + Tetradecanoate (n-C14:0) in the periplasm. Phospholipase A1 (phosphatidylglycerol, n-C14:0) (periplasm), no gene assigned.
- H2O + Phosphatidylglycerol (ditetradecanoyl, n-C14:0) -> 1-Acyl-sn-glycero-3-phosphoglycerol (n-C14:0) + H+ + Tetradecanoate (n-C14:0) in the periplasm. Phospholipase A2 (phosphatidylglycerol, n-C14:0) (periplasm), no gene assigned.
- 1-Acyl-sn-glycero-3-phosphoglycerol (n-C14:0) + H2O -> Glycerophosphoglycerol + H+ + Tetradecanoate (n-C14:0) in the periplasm. Lysophospholipase L1 (2-acylglycerophosphoglycerol, n-C14:0) (periplasm), no gene assigned.
- H2O + Phosphatidylglycerophosphate (ditetradec-7-enoyl, n-C14:1) -> Phosphatidylglycerol (ditetradec-7-enoyl, n-C14:1) + Phosphate in the periplasm. Phosphatidylglycerol phosphate phosphatase (periplasm, n-C14:1), no gene assigned.
- H2O + Phosphatidylglycerol (ditetradec-7-enoyl, n-C14:1) -> 2-Acyl-sn-glycero-3-phosphoglycerol (n-C14:1) + H+ + Tetradecenoate (n-C14:1) in the periplasm. Phospholipase A1 (phosphatidylglycerol, n-C14:1) (periplasm), no gene assigned.
- H2O + Phosphatidylglycerol (ditetradec-7-enoyl, n-C14:1) -> 1-Acyl-sn-glycero-3-phosphoglycerol (n-C14:1) + H+ + Tetradecenoate (n-C14:1) in the periplasm. Phospholipase A2 (phosphatidylglycerol, n-C14:1) (periplasm), no gene assigned.
- 1-Acyl-sn-glycero-3-phosphoglycerol (n-C14:1) + H2O -> Glycerophosphoglycerol + H+ + Tetradecenoate (n-C14:1) in the periplasm. Lysophospholipase L1 (2-acylglycerophosphoglycerol, n-C14:1) (periplasm), no gene assigned.
- H2O + Phosphatidylglycerophosphate (dihexadecanoyl, n-C16:0) -> Phosphatidylglycerol (dihexadecanoyl, n-C16:0) + Phosphate in the periplasm. Phosphatidylglycerol phosphate phosphatase (periplasm, n-C16:0) (EC 3.1.3.27), no gene assigned.
- H2O + Phosphatidylglycerol (dihexadecanoyl, n-C16:0) -> 2-Acyl-sn-glycero-3-phosphoglycerol (n-C16:0) + H+ + Hexadecanoate (n-C16:0) in the periplasm. Phospholipase A1 (phosphatidylglycerol, n-C16:0) (periplasm), no gene assigned.
- H2O + Phosphatidylglycerol (dihexadecanoyl, n-C16:0) -> 1-Acyl-sn-glycero-3-phosphoglycerol (n-C16:0) + H+ + Hexadecanoate (n-C16:0) in the periplasm. Phospholipase A2 (phosphatidylglycerol, n-C16:0) (periplasm), no gene assigned.
- 1-Acyl-sn-glycero-3-phosphoglycerol (n-C16:0) + H2O -> Glycerophosphoglycerol + H+ + Hexadecanoate (n-C16:0) in the periplasm. Lysophospholipase L1 (2-acylglycerophosphoglycerol, n-C16:0) (periplasm), no gene assigned.
- H2O + Phosphatidylglycerophosphate (dihexadec-9-enoyl, n-C16:1) -> Phosphatidylglycerol (dihexadec-9-enoyl, n-C16:1) + Phosphate in the periplasm. Phosphatidylglycerol phosphate phosphatase (periplasm, n-C16:1) (EC 3.1.3.27), no gene assigned.
- H2O + Phosphatidylglycerol (dihexadec-9-enoyl, n-C16:1) -> 2-Acyl-sn-glycero-3-phosphoglycerol (n-C16:1) + H+ + Hexadecenoate (n-C16:1) in the periplasm. Phospholipase A1 (phosphatidylglycerol, n-C16:1) (periplasm), no gene assigned.
- H2O + Phosphatidylglycerol (dihexadec-9-enoyl, n-C16:1) -> 1-Acyl-sn-glycero-3-phosphoglycerol (n-C16:1) + H+ + Hexadecenoate (n-C16:1) in the periplasm. Phospholipase A2 (phosphatidylglycerol, n-C16:1) (periplasm), no gene assigned.
- 1-Acyl-sn-glycero-3-phosphoglycerol (n-C16:1) + H2O -> Glycerophosphoglycerol + H+ + Hexadecenoate (n-C16:1) in the periplasm. Lysophospholipase L1 (2-acylglycerophosphoglycerol, n-C16:1) (periplasm), no gene assigned.
- H2O + Phosphatidylglycerophosphate (dioctadecanoyl, n-C18:0) -> Phosphatidylglycerol (dioctadecanoyl, n-C18:0) + Phosphate in the periplasm. Phosphatidylglycerol phosphate phosphatase (periplasm, n-C18:0) (EC 3.1.3.27), no gene assigned.
- H2O + Phosphatidylglycerol (dioctadecanoyl, n-C18:0) -> 2-Acyl-sn-glycero-3-phosphoglycerol (n-C18:0) + H+ + Octadecanoate (n-C18:0) in the periplasm. Phospholipase A1 (phosphatidylglycerol, n-C18:0) (periplasm), no gene assigned.
- H2O + Phosphatidylglycerol (dioctadecanoyl, n-C18:0) -> 1-Acyl-sn-glycero-3-phosphoglycerol (n-C18:0) + H+ + Octadecanoate (n-C18:0) in the periplasm. Phospholipase A2 (phosphatidylglycerol, n-C18:0) (periplasm), no gene assigned.
- 1-Acyl-sn-glycero-3-phosphoglycerol (n-C18:0) + H2O -> Glycerophosphoglycerol + H+ + Octadecanoate (n-C18:0) in the periplasm. Lysophospholipase L1 (2-acylglycerophosphoglycerol, n-C18:0) (periplasm), no gene assigned.
- H2O + Phosphatidylglycerophosphate (dioctadec-11-enoyl, n-C18:1) -> Phosphatidylglycerol (dioctadec-11-enoyl, n-C18:1) + Phosphate in the periplasm. Phosphatidylglycerol phosphate phosphatase (periplasm, n-C18:1) (EC 3.1.3.27), no gene assigned.
- H2O + Phosphatidylglycerol (dioctadec-11-enoyl, n-C18:1) -> 2-Acyl-sn-glycero-3-phosphoglycerol (n-C18:1) + H+ + Octadecenoate (n-C18:1) in the periplasm. Phospholipase A1 (phosphatidylglycerol, n-C18:1) (periplasm), no gene assigned.
- H2O + Phosphatidylglycerol (dioctadec-11-enoyl, n-C18:1) -> 1-Acyl-sn-glycero-3-phosphoglycerol (n-C18:1) + H+ + Octadecenoate (n-C18:1) in the periplasm. Phospholipase A2 (phosphatidylglycerol, n-C18:1) (periplasm), no gene assigned.
- 1-Acyl-sn-glycero-3-phosphoglycerol (n-C18:1) + H2O -> Glycerophosphoglycerol + H+ + Octadecenoate (n-C18:1) in the periplasm. Lysophospholipase L1 (2-acylglycerophosphoglycerol, n-C18:1) (periplasm), no gene assigned.
- H2O + 1,2-ditetradecanoyl-sn-glycerol 3-phosphate -> 2-tetradecanoyl-sn-glycerol 3-phosphate + Tetradecanoate (n-C14:0) in the periplasm. Phospholipase A1 (phosphatidate, n-C14:0) (periplasm) (EC 3.1.1.32), no gene assigned.
- H2O + 1,2-dihexadec-9-enoyl-sn-glycerol 3-phosphate -> 2-hexadec-9-enoyl-sn-glycerol 3-phosphate + Hexadecenoate (n-C16:1) in the periplasm. Phospholipase A1 (phosphatidate, n-C16:1) (periplasm), no gene assigned.
- H2O + 1,2-dioctadec-11-enoyl-sn-glycerol 3-phosphate -> 2-octadec-11-enoyl-sn-glycerol 3-phosphate + Octadecenoate (n-C18:1) in the periplasm. Phospholipase A1 (phosphatidate, n-C18:1) (periplasm), no gene assigned.
- H2O + Phosphatidylethanolamine (didodecanoyl, n-C12:0) -> 2-Acyl-sn-glycero-3-phosphoethanolamine (n-C12:0) + Dodecanoate (n-C12:0) + H+ in the periplasm. Phospholipase A1 (phosphatidylethanolamine, n-C12:0) (periplasm), no gene assigned.
- H2O + Phosphatidylethanolamine (ditetradecanoyl, n-C14:0) -> 2-Acyl-sn-glycero-3-phosphoethanolamine (n-C14:0) + H+ + Tetradecanoate (n-C14:0) in the periplasm. Phospholipase A1 (phosphatidylethanolamine, n-C14:0) (periplasm), no gene assigned.
- H2O + Phosphatidylethanolamine (ditetradec-7-enoyl, n-C14:1) -> 2-Acyl-sn-glycero-3-phosphoethanolamine (n-C14:1) + H+ + Tetradecenoate (n-C14:1) in the periplasm. Phospholipase A1 (phosphatidylethanolamine, n-C14:1) (periplasm), no gene assigned.
- H2O + Phosphatidylethanolamine (dihexadecanoyl, n-C16:0) -> 2-Acyl-sn-glycero-3-phosphoethanolamine (n-C16:0) + H+ + Hexadecanoate (n-C16:0) in the periplasm. Phospholipase A1 (phosphatidylethanolamine, n-C16:0) (periplasm) (EC 3.1.1.32), no gene assigned.
- H2O + Phosphatidylethanolamine (dihexadec-9enoyl, n-C16:1) -> 2-Acyl-sn-glycero-3-phosphoethanolamine (n-C16:1) + H+ + Hexadecenoate (n-C16:1) in the periplasm. Phospholipase A1 (phosphatidylethanolamine, n-C16:1) (periplasm), no gene assigned.
- H2O + Phosphatidylethanolamine (dioctadecanoyl, n-C18:0) -> 2-Acyl-sn-glycero-3-phosphoethanolamine (n-C18:0) + H+ + Octadecanoate (n-C18:0) in the periplasm. Phospholipase A1 (phosphatidylethanolamine, n-C18:0) (periplasm) (EC 3.1.1.32), no gene assigned.

Genes: WP_051965165.1, WP_034341358.1, WP_034342248.1, WP_034339838.1, WP_034343439.1, WP_034337340.1, WP_051963026.1, WP_034346160.1, WP_051964949.1, WP_034345664.1, WP_034341942.1, WP_051963415.1, WP_034338220.1, WP_034334825.1